TCA cycle (plant)

Organism: Erythranthe guttata
Source: Plant Reactome R-MGU-1119533; GO: tricarboxylic acid cycle (GO:0006099)

Inferred computationally, by protein orthology, from the curated rice pathway; names of forms and residue numbers follow that pathway's proteins.

Parent pathway: Generation of precursor metabolites and energy

Steps in order, forming a cycle whose starting point here is arbitrary:

Step 1. oxaloacetate + acetyl-CoA + H2O => citrate + CoA-SH
Inputs: OA + Ac-CoA + H2O
Outputs: CIT + CoA-SH
Location: mitochondrial matrix
Catalyst: Homologues of citrate synthase (LOC_OS02G10070.1), obsolete citrate (Si)-synthase activity (EC 2.3.3.1)
Where:
  OA = oxaloacetate(2-)
  Ac-CoA = acetyl-CoA(4-)
  CIT = citrate(3-)
  CoA-SH = coenzyme A(4-)
  Homologues of citrate synthase (LOC_OS02G10070.1) = any of Migut.N01657.1, Migut.O00475.1
Follows, from another pathway: pyruvate + CoA-SH + NAD+ => acetyl-CoA + CO2 + NADH + H+ (in Mitochondrial pyruvate metabolism)
Leads to: step 2

Step 2. citrate <=> isocitrate
Inputs: CIT
Outputs: ISCIT
Location: mitochondrial matrix
Catalyst: Homologues of aconitate hydratase 1 (LOC_OS08G09200.1), aconitate hydratase activity (EC 4.2.1.3)
Where:
  ISCIT = D-threo-isocitrate(3-)
  Homologues of aconitate hydratase 1 (LOC_OS08G09200.1) = any of Migut.M00415.1, Migut.M01755.1
Leads to: step 3

Step 3. isocitrate + NAD+ => 2-oxoglutarate + CO2 + NADH + H+
Inputs: ISCIT + NAD+
Outputs: 2OG + CO2 + NADH + H+
Location: mitochondrial matrix
Catalyst: IDH (NAD) complex, isocitrate dehydrogenase (NAD+) activity (EC 1.1.1.41)
Where:
  2OG = 2-oxoglutarate(2-)
  IDH (NAD) complex = complex of Migut.N01351.1, Homologues of IDH (NAD) c (LOC_OS01G16900.1)
  Homologues of IDH (NAD) c (LOC_OS01G16900.1) = any of Migut.J00543.1, Migut.J00544.1, Migut.L01686.1
Leads to: step 4

Step 4. 2-oxoglutarate + coA-SH + NAD+ => succinyl-CoA + CO2 + NADH + H+
Inputs: 2OG + CoA-SH + NAD+
Outputs: SUCC-CoA + CO2 + NADH + H+
Location: mitochondrial matrix
Catalyst: OGDH complex, obsolete oxoglutarate dehydrogenase (NAD+) activity (EC 1.2.1.105)
Where:
  SUCC-CoA = succinyl-CoA(5-)
  OGDH complex = complex of Homologues of 2-oxoglutarate dehydrogenase E1 component putative 2, Homologues of 2-oxoglutarate dehydrogenase E2 component putative, LPDE3
  Homologues of 2-oxoglutarate dehydrogenase E1 component putative 2 = any of Migut.N01857.1, Migut.B01245.1
  Homologues of 2-oxoglutarate dehydrogenase E2 component putative = any of Migut.D02131.1, Migut.J00796.1
  LPDE3 = any of Homologues of LPDE3-1 (LOC_OS01G22520.1), Homologues of LPDE3-2 (LOC_OS05G06750.1)
  Homologues of LPDE3-1 (LOC_OS01G22520.1) = any of LPDE3-1 (LOC_OS01G22520.1) (Migut.N00020.1), LPDE3-1 (LOC_OS01G22520.1) (Migut.G00021.1)
  Homologues of LPDE3-2 (LOC_OS05G06750.1) = any of LPDE3-2 (LOC_OS05G06750.1) (Migut.N00020.1), LPDE3-2 (LOC_OS05G06750.1) (Migut.G00021.1)
Leads to: step 5

Step 5. succinyl-CoA + ADP + orthophosphate => succinate + ATP + CoA-SH
Inputs: SUCC-CoA + ADP + Pi
Outputs: SUCCA + ATP + CoA-SH
Location: mitochondrial matrix
Catalyst: SCS dimer, succinate-CoA ligase (ADP-forming) activity (EC 6.2.1.5)
Where:
  SUCCA = succinate(2-)
  SCS dimer = complex of Homologues of SCS alpha (LOC_OS07G38970.1), Homologues of SCS beta (LOC_OS02G40830.1)
  Homologues of SCS alpha (LOC_OS07G38970.1) = any of Migut.F00794.1, Migut.N00791.1
  Homologues of SCS beta (LOC_OS02G40830.1) = any of Migut.D00454.1, Migut.N02218.1
Leads to: step 6

Step 6. succinate + ubiquinone => fumarate + ubiquinol
Inputs: SUCCA [mitochondrial matrix] + CoQ [mitochondrial inner membrane]
Outputs: FUMA [mitochondrial matrix] + QH2 [mitochondrial inner membrane]
Catalyst: SDH complex [mitochondrial inner membrane], succinate dehydrogenase (quinone) activity (EC 1.3.5.1)
Where:
  CoQ = coenzyme Q10
  FUMA = fumarate(2-)
  QH2 = ubiquinol
  SDH complex = complex of Migut.L00517.1, Homologues of SDH2-1 (LOC_OS08G02640.1), Ghost homologue of SDH3 subunits, Ghost homologue of SDH4 (LOC_Os01g70980)
  Homologues of SDH2-1 (LOC_OS08G02640.1) = any of Migut.K01430.1, Migut.H00043.1, Migut.L00112.1
Leads to: step 7

Step 7. fumarate + H2O <=> malate
Inputs: FUMA + H2O
Outputs: MAL
Location: mitochondrial matrix
Catalyst: Migut.D00123.1, fumarate hydratase activity (EC 4.2.1.2)
Where:
  MAL = (S)-malate(2-)
Leads to: step 8, step 9

Step 8. malate + NAD+ <=> oxaloacetate + NADH + H+
Inputs: MAL + NAD+
Outputs: OA + NADH + H+
Location: mitochondrial matrix
Catalyst: Homologues of MDH1 (LOC_OS01G46070.1), L-malate dehydrogenase (NAD+) activity (EC 1.1.1.37)
Where:
  Homologues of MDH1 (LOC_OS01G46070.1) = any of Migut.N01114.1, Migut.H01978.1
Leads to: step 1

Step 9. MAL [mitochondrial matrix]->PYR [mitochondrial matrix]
Inputs: MAL + NAD+
Outputs: PYR + NADH + H+ + CO2
Location: mitochondrial matrix
Catalyst: Homologues of Malate dehydrogenase (decarboxylating) (LOC_Os10g35960), malate dehydrogenase (decarboxylating) (NAD+) activity (EC 1.1.1.39)
Where:
  PYR = pyruvate
  Homologues of Malate dehydrogenase (decarboxylating) (LOC_Os10g35960) = any of Migut.B01710.1, Migut.N01711.1

Genes (27): Migut.B01245.1, Migut.B01710.1, Migut.D00123.1, Migut.D00454.1, Migut.D02131.1, Migut.F00794.1, Migut.G00021.1, Migut.H00043.1, Migut.H01978.1, Migut.J00543.1, Migut.J00544.1, Migut.J00796.1, Migut.K01430.1, Migut.L00112.1, Migut.L00517.1, Migut.L01686.1, Migut.M00415.1, Migut.M01755.1, Migut.N00020.1, Migut.N00791.1, Migut.N01114.1, Migut.N01351.1, Migut.N01657.1, Migut.N01711.1, Migut.N01857.1, Migut.N02218.1, Migut.O00475.1